L-valine biosynthesis in Jiangella rhizosphaerae

Class: Amino-acid biosynthesis. Proteins placed by automatic annotation (unreviewed entries).

Sub-pathway: L-valine from pyruvate
Step 1 of 4: acetolactate synthase (EC 2.2.1.6). Genes: DY240_03600 (A0A418KVS0), DY240_03605 (A0A418KWP0)
  2 pyruvate + H(+) = (2S)-2-acetolactate + CO2 [RHEA:25249]
Step 2 of 4: ketol-acid reductoisomerase (NADP(+)) (EC 1.1.1.86); ketol-acid reductoisomerase [NAD(P)(+)] (EC 1.1.1.383). Genes: ilvC (DY240_03610, A0A418KVV1)
  (2R)-2,3-dihydroxy-3-methylbutanoate + NADP(+) = (2S)-2-acetolactate + NADPH + H(+) [RHEA:22068]
  (2R,3R)-2,3-dihydroxy-3-methylpentanoate + NADP(+) = (S)-2-ethyl-2-hydroxy-3-oxobutanoate + NADPH + H(+) [RHEA:13493]
Step 3 of 4: dihydroxy-acid dehydratase (EC 4.2.1.9). Genes: ilvD (DY240_25270, A0A418KIZ0)
  (2R,3R)-2,3-dihydroxy-3-methylpentanoate = (S)-3-methyl-2-oxopentanoate + H2O [RHEA:27694]
  (2R)-2,3-dihydroxy-3-methylbutanoate = 3-methyl-2-oxobutanoate + H2O [RHEA:24809]
Step 4 of 4: branched-chain-amino-acid transaminase (EC 2.6.1.42). Genes: DY240_11790 (A0A418KRX1)
  L-isoleucine + 2-oxoglutarate = (S)-3-methyl-2-oxopentanoate + L-glutamate [RHEA:24801]
  L-leucine + 2-oxoglutarate = 4-methyl-2-oxopentanoate + L-glutamate [RHEA:18321]
  L-valine + 2-oxoglutarate = 3-methyl-2-oxobutanoate + L-glutamate [RHEA:24813]
